# evm.TU.supercontig_104.59 targets

Organism: Carica papaya
Source: PlantRegMap
Method: promoter motif matches that lie in conserved elements or pass the FunTFBS conservation filter

Targets with a functional binding site (FunTFBS) (13):
evm.TU.supercontig_1.172, evm.TU.supercontig_1221.1, evm.TU.supercontig_150.47, evm.TU.supercontig_163.23, evm.TU.supercontig_1761.2, evm.TU.supercontig_2.29, evm.TU.supercontig_23.115, evm.TU.supercontig_3.290, evm.TU.supercontig_39.110, evm.TU.supercontig_4.77, evm.TU.supercontig_43.12, evm.TU.supercontig_52.91, evm.TU.supercontig_9.42

Targets with a motif in a conserved element (84):
evm.TU.supercontig_36.143, evm.TU.supercontig_203.11, evm.TU.supercontig_165.14, evm.TU.supercontig_26.144, evm.TU.supercontig_10.218, evm.TU.supercontig_247.1, evm.TU.supercontig_30.158, evm.TU.supercontig_466.9, evm.TU.supercontig_3.487, evm.TU.supercontig_9.64, evm.TU.supercontig_26.274, evm.TU.supercontig_7.152, evm.TU.supercontig_13.26, evm.TU.supercontig_131.47, evm.TU.supercontig_9.254, evm.TU.supercontig_1086.1, evm.TU.supercontig_80.97, evm.TU.supercontig_27.227, evm.TU.supercontig_8.295, evm.TU.supercontig_1.184, evm.TU.supercontig_148.40, evm.TU.supercontig_34.69, evm.TU.supercontig_76.10, evm.TU.supercontig_121.1, evm.TU.supercontig_36.144,
evm.TU.supercontig_207.19, evm.TU.supercontig_26.142, evm.TU.supercontig_447.1, evm.TU.supercontig_49.162, evm.TU.supercontig_1196.1, evm.TU.supercontig_55.88, evm.TU.supercontig_55.134, evm.TU.supercontig_63.24, evm.TU.supercontig_119.52, evm.TU.supercontig_171.18, evm.TU.supercontig_13.201, evm.TU.supercontig_252.16, evm.TU.supercontig_109.21, evm.TU.supercontig_41.17, evm.TU.supercontig_27.228, evm.TU.supercontig_19.40, evm.TU.supercontig_9.65, evm.TU.supercontig_65.118, evm.TU.supercontig_108.27, evm.TU.supercontig_26.141, evm.TU.supercontig_197.23, evm.TU.supercontig_13.178, evm.TU.supercontig_23.97, evm.TU.supercontig_6.18, evm.TU.supercontig_18.252,
evm.TU.supercontig_108.53, evm.TU.supercontig_9.286, evm.TU.supercontig_46.193, evm.TU.supercontig_36.129, evm.TU.supercontig_64.101, evm.TU.supercontig_95.73, evm.TU.supercontig_4.41, evm.TU.supercontig_27.120, evm.TU.supercontig_37.139, evm.TU.supercontig_26.208, evm.TU.supercontig_17.32, evm.TU.supercontig_34.137, evm.TU.supercontig_114.26, evm.TU.supercontig_2076.1, evm.TU.supercontig_344.4, evm.TU.supercontig_6.319, evm.TU.supercontig_763.1, evm.TU.supercontig_2.235, evm.TU.supercontig_187.3, evm.TU.supercontig_233.7, evm.TU.supercontig_88.1, evm.TU.supercontig_7.133, evm.TU.supercontig_1296.2, evm.TU.supercontig_26.123, evm.TU.supercontig_3.215,
evm.TU.supercontig_178.25, evm.TU.supercontig_23.165, evm.TU.supercontig_106.35, evm.TU.supercontig_6.27, evm.TU.supercontig_8.181, evm.TU.supercontig_33.182, evm.TU.supercontig_27.129, evm.TU.supercontig_9.253, evm.TU.supercontig_67.90
